# RNA biosynthesis > transcriptional regulation > transcription factor (TUB)

Organism: Coffea canephora
Source: MapMan bin assignment (PLAZA 5.0)

Genes assigned to this bin (8):
Cc01_g20280 Cc02_g22060 Cc03_g02390 Cc04_g05350 Cc05_g11040 Cc07_g09680 Cc10_g02690 Cc10_g14840

Identifier: 15.5.21
Parent bin: RNA biosynthesis > transcriptional regulation
